Organism: Calotropis gigantea
Source: CgiganteaCyc enzyme list, placed on PMN pathways by enzyme name (computationally predicted pathway/genome database)

Steps:
1. L-serine + acetyl-CoA => O-acetyl-L-serine + coenzyme A (EC 2.3.1.30)
   enzyme: serine acetyltransferase, encoded by CAL_G001937, CAL_G007228, CAL_G015031, CAL_G013956, CAL_G000941
2. O-acetyl-L-serine + hydrogen selenide => L-selenocysteine + acetate + H+ (EC 2.5.1.47)
   no enzyme is linked to this step in the database
3. L-selenocysteine + O-phospho-L-homoserine => phosphate + L-selenocystathionine (EC 2.5.1)
   no enzyme is linked to this step in the database
4. L-selenocystathionine + H2O => seleno-L-homocysteine + pyruvate + ammonium (EC 4.4.1.13)
   no enzyme is linked to this step in the database
5. seleno-L-homocysteine + 5-methyltetrahydropteroyl tri-L-glutamate => L-selenomethionine + tetrahydropteroyl tri-L-glutamate (EC 2.1.1.14)
   no enzyme is linked to this step in the database

Genes (5): CAL_G001937, CAL_G007228, CAL_G015031, CAL_G013956, CAL_G000941

This is the pathway seleno-amino acid biosynthesis (plants)

Identifier: PWY-6936
Synonyms: Se-amino acid biosynthesis; L-selenocysteine and L-selenomethionine biosynthesis
Pathway class: Other Amino Acid Biosynthesis
Evidence in the reference record: computational

Summary (from the reference record of this pathway):
General Background Selenium is an essential micronutrient for animals and humans but has not yet been proven to be an essential micronutrient for land plants [PMID 11683552, 16307305]. There is evidence, however, of Chlamydomonas proteins that contains a selenocysteine residue suggesting that algal species might also require Se0 [PMID 17105189, 12110581]. The health requirement of Se0 for humans and animals can be met by crops and forage plants that contain selenocompounds. Helianthus annuus among the oilseed crops was shown to be a good source for this micronutrient [PMID 15012198]. In addition, there is evidence that certain seleno-compounds, including selenomethionine, have anti-carcinogenic properties [PMID 14748935]. Despite its importance as a micronutrient, higher concentrations of Se0 are toxic to humans, other animals, and plants largely because transporters and enzymes involved in sulfur and sulfo-compound metabolism can often erroneously substitute Se0 for sulfur and can misincorporate seleno-amino acids into proteins [PMID 21913064, 12753978, 16661781]. In general, plants take up both selenate and selenite from soil. A series of reduction steps converts selenate to selenide / hydrogen selenide and this is assimilated into the seleno-amino acids selenocysteine and selenomethionine [PMID 19309459]. In Se accumulator plants, these seleno-amino acids may be modified to create organic seleno-compounds for storage. Seasonal weeds like Silene gallica and Avena sterilis ludoviciana along with perennial weeds like Cirsium arvense employ this strategy and accumulate high amounts of Se0 [PMID 19800657]. Se accumulation can help to protect plants against attacks by prairie dogs, insects, and fungi (see refs in [PMID 21628258]). Other plants, like Arabidopsis thaliana col generate seleno-compounds as well, but rather than storing them, they transform them into less toxic volatile compounds such as dimethyl selenide (DMSe) that can then be released from the plants [PMID 10759525]. This process is also called phytovolatilization [PMID 19656903]. While these strategies directly benefit the plants that employ them, they can also be put to use for the phytoremediation of seleniferous soils that contain dangerously high amounts of Se0. Numerous insights into endogenous seleno-compound metabolism in plants have been gained through efforts to engineer plants that show improved selenium phytoremediation abilities [PMID 15005814, 19800657, 19893365, 17445958, 10759525]. About this pathway Selenocysteine formation likely parallels the cysteine biosynthetic pathway in plants, and may use many of the same enzymes.The first step in cysteine biosynthesis involes a serine acetyltransferase (SAT). While there is definite evidence of enzymes capable of producing O-acetyl-L-serine in Arabidopsis and many other plant species, these enzymes have not yet been explicitly linked to selenium metabolism in planta. In fact, when SAT activity is compared across different Astragalus species that accumulate vastly different levels of selenium, no correlation is detected [PMID 15941393]. Selenocysteine formation is likely to be catalyzed by O-acetyl-L-serine (thiol) lyase (OAS-TL) enzymes and selenocysteine production in the presence of O-acteyl-serine has been measured in a number of plants including including Pisum sativum (pea), clover, and several Astralagus species. This activity could be competitively inhibited by sulfur, and conversely, cysteine biosynthesis could be competetively inhibited by selenium, arguing that these reactions are catalyzed by the same enzymes. Direct evidence for OAS-TL-based production of selenocysteine has only been demonstrated in the bacteria Paracoccus denitrificans to date [PMID 14692], but it is likely that plant OAS-TLs catalyze this reaction, too. L-selenocystathionine production probably depends on the activity of the cystathionine synthase enzymes that play a comparable role in sulfate metabolism. Over-expression of an Arabidopsis CGS1 enzyme in Brassica juncea appears to increase flux through this pathway and leads to higher levels of volatile selenium compound production [PMID 14618405]. Evidence for activity of the next enzyme in the pathway, β-(seleno)cystathionine lyase can be detected in plant extracts from several species including selenium non-accumulators, such as spinach (see L-cystathione β-lyase / β L-selenocystathionase ), pea and Se accumulators, such as Astragalus bisulcatus. As seen for many other enzymes in this pathway, it is active with both the sulfur and selenium analogs. The final step toward selenomethionine biosynthesis could be catalyzed by at least three different types of enzymes if the proteins involved in methionine biosynthesis II also participate in selenomethionine (Se-Met) metabolism. For instance, E.coli has both cobalamin-dependent (2.1.1.13) and cobalamin-independent enzymes (2.1.1.14) that can catalyze the formation of Se-Met [PMID 11078203]. No cobalamin-independent candidates have been found in Arabidopsis. On the other hand, it does have three cobalamin-independent methionine synthases (see 2.1.14) which could also potentially accept selenohomocysteine, but their role in seleno-amino acid biosynthesis has not yet been tested [PMID 15024005]. These seleno-amino acids can be misincorporated during protein synthesis. To prevent this, selenium accumulating or hyperaccumulating plants typically transform them into non-coding seleno-amino acids, such as Se-methylselenocysteine or other related compounds. Non-accumulating plants employ a different strategy and further metabolize these seleno-amino acids into the production of volatile compounds that can be released into the atmosphere [PMID 16307305].
